Organism: Candida albicans WO-1. Proteins placed by automatic annotation (unreviewed entries).

Sub-pathway: D-ribose 5-phosphate from D-ribulose 5-phosphate (non-oxidative stage)
Step 1 of 1: ribose-5-phosphate isomerase (EC 5.3.1.6). Genes: CAWG_02479 (C4YPS7)
  aldehydo-D-ribose 5-phosphate = D-ribulose 5-phosphate [RHEA:14657]

Sub-pathway: D-glyceraldehyde 3-phosphate and beta-D-fructose 6-phosphate from D-ribose 5-phosphate and D-xylulose 5-phosphate (non-oxidative stage)
Step 2 of 3: transaldolase (EC 2.2.1.2). Genes: CAWG_01708 (C4YLJ0)
  D-sedoheptulose 7-phosphate + D-glyceraldehyde 3-phosphate = D-erythrose 4-phosphate + beta-D-fructose 6-phosphate [RHEA:17053]

Sub-pathway: D-ribulose 5-phosphate from D-glucose 6-phosphate (oxidative stage)
Step 1 of 3: glucose-6-phosphate dehydrogenase (NADP(+)) (EC 1.1.1.49); glucose-6-phosphate dehydrogenase [NAD(P)(+)] (EC 1.1.1.363). Genes: CAWG_00531 (C4YDD8)
  D-glucose 6-phosphate + NADP(+) = 6-phospho-D-glucono-1,5-lactone + NADPH + H(+) [RHEA:15841]
Step 3 of 3: phosphogluconate dehydrogenase (NADP(+)-dependent, decarboxylating) (EC 1.1.1.44). Genes: CAWG_00066 (C4YFU0)
  6-phospho-D-gluconate + NADP(+) = D-ribulose 5-phosphate + CO2 + NADPH [RHEA:10116]

Sub-pathway: D-xylulose 5-phosphate from D-ribulose 5-phosphate (non-oxidative stage)
Step 1 of 1: ribulose-phosphate 3-epimerase (EC 5.1.3.1). Genes: CAWG_05372 (C4YT86)
  D-ribulose 5-phosphate = D-xylulose 5-phosphate [RHEA:13677]

Pathway: pentose phosphate pathway (carbohydrate degradation) in Candida albicans WO-1.
